A KEGG organism pathway
Organism: Methanothrix thermoacetophila (Prokaryotes > Archaea > Methanobacteriota > Methanothrix)
Projected from a reference pathway through KEGG orthologs, so not all of it need apply to this organism.

## Reaction sequence 1
(1) IMP => N6-(1,2-Dicarboxyethyl)-AMP. GTP + IMP + L-Aspartate <=> GDP + Orthophosphate + N6-(1,2-Dicarboxyethyl)-AMP (R01135, EC 6.3.4.4). Catalysed by adenylosuccinate synthase: Mthe_1304.
(2) N6-(1,2-Dicarboxyethyl)-AMP => AMP. N6-(1,2-Dicarboxyethyl)-AMP <=> Fumarate + AMP (R01083, EC 4.3.2.2). Catalysed by adenylosuccinate lyase: Mthe_1218.
(3) AMP <=> ADP. ATP + AMP <=> 2 ADP (R00127, EC 2.7.4.3). Catalysed by adenylate kinase: Mthe_1504; adenylate kinase: Mthe_0311.
(4) ADP <=> ATP. ATP + NDP <=> ADP + Nucleoside triphosphate (R00331, EC 2.7.4.6). Catalysed by nucleoside-diphosphate kinase: Mthe_0334.

## Reaction sequence 2 (genes listed for only part of it)
(1) 5-Phospho-alpha-D-ribose 1-diphosphate + L-Glutamine => 5-Phosphoribosylamine. 5-Phosphoribosylamine + Diphosphate + L-Glutamate <=> L-Glutamine + 5-Phospho-alpha-D-ribose 1-diphosphate + H2O (R01072, EC 2.4.2.14). Catalysed by amidophosphoribosyltransferase: Mthe_0230.
(2) 5-Phosphoribosylamine => 5'-Phosphoribosylglycinamide. ATP + 5-Phosphoribosylamine + Glycine <=> ADP + Orthophosphate + 5'-Phosphoribosylglycinamide (R04144, EC 6.3.4.13). Catalysed by phosphoribosylamine---glycine ligase: Mthe_0248.
(3) 5'-Phosphoribosylglycinamide => 5'-Phosphoribosyl-N-formylglycinamide. 10-Formyltetrahydrofolate + 5'-Phosphoribosylglycinamide <=> Tetrahydrofolate + 5'-Phosphoribosyl-N-formylglycinamide (R04325, EC 2.1.2.2). Catalysed by phosphoribosylglycinamide formyltransferase 1: Mthe_1657.
(4) 5'-Phosphoribosyl-N-formylglycinamide => 2-(Formamido)-N1-(5'-phosphoribosyl)acetamidine. ATP + 5'-Phosphoribosyl-N-formylglycinamide + L-Glutamine + H2O <=> ADP + Orthophosphate + 2-(Formamido)-N1-(5'-phosphoribosyl)acetamidine + L-Glutamate (R04463, EC 6.3.5.3). Catalysed by phosphoribosylformylglycinamidine synthase subunit PurS: Mthe_0097; phosphoribosylformylglycinamidine synthase subunit PurQ / glutaminase: Mthe_0098; phosphoribosylformylglycinamidine synthase subunit PurL: Mthe_0099.
(5) 2-(Formamido)-N1-(5'-phosphoribosyl)acetamidine => Aminoimidazole ribotide. ATP + 2-(Formamido)-N1-(5'-phosphoribosyl)acetamidine <=> ADP + Orthophosphate + Aminoimidazole ribotide (R04208, EC 6.3.3.1). Catalysed by phosphoribosylformylglycinamidine cyclo-ligase: Mthe_1252.
(6) Aminoimidazole ribotide => 5-Carboxyamino-1-(5-phospho-D-ribosyl)imidazole. Reaction R07404. No gene is listed for this step.
(7) 5-Carboxyamino-1-(5-phospho-D-ribosyl)imidazole <=> 1-(5-Phospho-D-ribosyl)-5-amino-4-imidazolecarboxylate (R07405, EC 5.4.99.18). Catalysed by 5-(carboxyamino)imidazole ribonucleotide mutase: Mthe_0014.
(8) 1-(5-Phospho-D-ribosyl)-5-amino-4-imidazolecarboxylate <=> 1-(5'-Phosphoribosyl)-5-amino-4-(N-succinocarboxamide)-imidazole. ATP + 1-(5-Phospho-D-ribosyl)-5-amino-4-imidazolecarboxylate + L-Aspartate <=> ADP + Orthophosphate + 1-(5'-Phosphoribosyl)-5-amino-4-(N-succinocarboxamide)-imidazole (R04591, EC 6.3.2.6). Catalysed by phosphoribosylaminoimidazole-succinocarboxamide synthase: Mthe_1509.
(9) 1-(5'-Phosphoribosyl)-5-amino-4-(N-succinocarboxamide)-imidazole <=> 1-(5'-Phosphoribosyl)-5-amino-4-imidazolecarboxamide. 1-(5'-Phosphoribosyl)-5-amino-4-(N-succinocarboxamide)-imidazole <=> Fumarate + 1-(5'-Phosphoribosyl)-5-amino-4-imidazolecarboxamide (R04559, EC 4.3.2.2). Catalysed by adenylosuccinate lyase: Mthe_1218.
(10) 1-(5'-Phosphoribosyl)-5-amino-4-imidazolecarboxamide => 1-(5'-Phosphoribosyl)-5-formamido-4-imidazolecarboxamide. 10-Formyltetrahydrofolate + 1-(5'-Phosphoribosyl)-5-amino-4-imidazolecarboxamide <=> Tetrahydrofolate + 1-(5'-Phosphoribosyl)-5-formamido-4-imidazolecarboxamide (R04560, EC 2.1.2.3). Catalysed by phosphoribosylaminoimidazolecarboxamide formyltransferase / IMP cyclohydrolase: Mthe_1511. Alternatively: Formate + ATP + 1-(5'-Phosphoribosyl)-5-amino-4-imidazolecarboxamide <=> ADP + Orthophosphate + 1-(5'-Phosphoribosyl)-5-formamido-4-imidazolecarboxamide (R06975, EC 6.3.4.23). Catalysed by 5-formaminoimidazole-4-carboxamide-1-(beta)-D-ribofuranosyl 5'-monophosphate synthetase: Mthe_0184, Mthe_1099.
(11) 1-(5'-Phosphoribosyl)-5-formamido-4-imidazolecarboxamide <=> IMP. IMP + H2O <=> 1-(5'-Phosphoribosyl)-5-formamido-4-imidazolecarboxamide (R01127, EC 3.5.4.10). Catalysed by phosphoribosylaminoimidazolecarboxamide formyltransferase / IMP cyclohydrolase: Mthe_1511; IMP cyclohydrolase: Mthe_1644.

## Reaction sequence 3
(1) ADP => dADP. dADP + Thioredoxin disulfide + H2O <=> Thioredoxin + ADP (R02017, EC 1.17.4.1). Catalysed by ribonucleoside-diphosphate reductase alpha chain: Mthe_1314.
(2) dADP <=> dATP. ATP + dADP <=> ADP + dATP (R01137, EC 2.7.4.6). Catalysed by nucleoside-diphosphate kinase: Mthe_0334.
(3) New starting compound: GDP => dGDP. dGDP + Thioredoxin disulfide + H2O <=> GDP + Thioredoxin (R02019, EC 1.17.4.1). Catalysed by ribonucleoside-diphosphate reductase alpha chain: Mthe_1314.
(4) dGDP <=> dGTP. ATP + dGDP <=> ADP + dGTP (R01857, EC 2.7.4.6). Catalysed by nucleoside-diphosphate kinase: Mthe_0334.
(5) New starting compound: CDP => dCDP. dCDP + Thioredoxin disulfide + H2O <=> Thioredoxin + CDP (R02024, EC 1.17.4.1). Catalysed by ribonucleoside-diphosphate reductase alpha chain: Mthe_1314.
(6) dCDP => dCTP. ATP + dCDP <=> ADP + dCTP (R02326, EC 2.7.4.6). Catalysed by nucleoside-diphosphate kinase: Mthe_0334.
(7) New starting compound: UDP => dUDP. dUDP + Thioredoxin disulfide + H2O <=> Thioredoxin + UDP (R02018, EC 1.17.4.1). Catalysed by ribonucleoside-diphosphate reductase alpha chain: Mthe_1314.
(8) dUDP => dUTP. ATP + dUDP <=> ADP + dUTP (R02331, EC 2.7.4.6). Catalysed by nucleoside-diphosphate kinase: Mthe_0334.

## Reaction sequence 4 (genes listed for only part of it)
(1) IMP => Xanthosine 5'-phosphate. Reaction R01130. No gene is listed for this step.
(2) Xanthosine 5'-phosphate => GMP. ATP + Xanthosine 5'-phosphate + Ammonia <=> AMP + Diphosphate + GMP (R01230, EC 6.3.5.2). Catalysed by GMP synthase (glutamine-hydrolysing): Mthe_0166, Mthe_0226. Alternatively: ATP + Xanthosine 5'-phosphate + L-Glutamine + H2O <=> AMP + Diphosphate + GMP + L-Glutamate (R01231, EC 6.3.5.2). Catalysed by GMP synthase (glutamine-hydrolysing): Mthe_0166, Mthe_0226.
(3) GMP <=> GDP. Reaction R00332. No gene is listed for this step.
(4) GDP <=> GTP. ATP + GDP <=> ADP + GTP (R00330, EC 2.7.4.6). Catalysed by nucleoside-diphosphate kinase: Mthe_0334.

## Further reactions
  IMP => Inosine. IMP + H2O <=> Inosine + Orthophosphate (R01126, EC 3.1.3.5, 3.1.3.-). Catalysed by 5'/3'-nucleotidase: Mthe_1272; GMP/IMP 5'-nucleotidase: Mthe_0628.
  AMP => Adenosine. AMP + H2O <=> Adenosine + Orthophosphate (R00183, EC 3.1.3.5). Catalysed by 5'/3'-nucleotidase: Mthe_1272.
  GMP => Guanosine. GMP + H2O <=> Guanosine + Orthophosphate (R01227, EC 3.1.3.5, 3.1.3.-). Catalysed by 5'/3'-nucleotidase: Mthe_1272; GMP/IMP 5'-nucleotidase: Mthe_0628.
  D-Ribose 5-phosphate => 5-Phospho-alpha-D-ribose 1-diphosphate. ATP + D-Ribose 5-phosphate <=> AMP + 5-Phospho-alpha-D-ribose 1-diphosphate (R01049, EC 2.7.6.1). Catalysed by ribose-phosphate pyrophosphokinase: Mthe_0412.
  1-(5'-Phosphoribosyl)-5-amino-4-imidazolecarboxamide <=> 5-Amino-4-imidazolecarboxyamide. 1-(5'-Phosphoribosyl)-5-amino-4-imidazolecarboxamide + Diphosphate <=> 5-Amino-4-imidazolecarboxyamide + 5-Phospho-alpha-D-ribose 1-diphosphate (R04378, EC 2.4.2.7). Catalysed by adenine phosphoribosyltransferase: Mthe_1111.
  Adenine => Hypoxanthine. Adenine + H2O <=> Hypoxanthine + Ammonia (R01244, EC 3.5.4.2). Catalysed by adenine deaminase: Mthe_0522.
  dAMP <=> dADP. ATP + dAMP <=> ADP + dADP (R01547, EC 2.7.4.3). Catalysed by adenylate kinase: Mthe_1504; adenylate kinase: Mthe_0311.
  dAMP <=> Deoxyadenosine. dAMP + H2O <=> Deoxyadenosine + Orthophosphate (R02088, EC 3.1.3.5). Catalysed by 5'/3'-nucleotidase: Mthe_1272.
  AMP <=> Adenine. AMP + Diphosphate <=> Adenine + 5-Phospho-alpha-D-ribose 1-diphosphate (R00190, EC 2.4.2.7). Catalysed by adenine phosphoribosyltransferase: Mthe_1111.
  AMP => Adenine. AMP + Orthophosphate <=> Adenine + D-Ribose 1,5-bisphosphate (R10836, EC 2.4.2.57). Catalysed by AMP phosphorylase: Mthe_0462.
  Xanthosine 5'-phosphate => Xanthosine. Xanthosine 5'-phosphate + H2O <=> Xanthosine + Orthophosphate (R02719, EC 3.1.3.5). Catalysed by 5'/3'-nucleotidase: Mthe_1272.
  ADP => P1,P4-Bis(5'-adenosyl)tetraphosphate. ADP + ATP <=> Orthophosphate + P1,P4-Bis(5'-adenosyl)tetraphosphate (R00126, EC 2.7.7.53). Catalysed by ATP adenylyltransferase: Mthe_1658.
  ATP => 3',5'-Cyclic AMP. ATP <=> 3',5'-Cyclic AMP + Diphosphate (R00089, EC 4.6.1.1). Catalysed by adenylate cyclase, class 2: Mthe_0808.
  ATP => dATP. ATP + Formate <=> dATP + CO2 + H2O (R11634, EC 1.1.98.6). Catalysed by ribonucleoside-triphosphate reductase (formate): Mthe_1264.
  dGTP => dGMP. dGTP + H2O <=> dGMP + Diphosphate (R01855, EC 3.6.1.-). Catalysed by XTP/dITP diphosphohydrolase: Mthe_1580.
  dGMP <=> Deoxyguanosine. dGMP + H2O <=> Deoxyguanosine + Orthophosphate (R01968, EC 3.1.3.5). Catalysed by 5'/3'-nucleotidase: Mthe_1272.
  N6-Succino-2-amino-2'-deoxyadenylate => dZMP. N6-Succino-2-amino-2'-deoxyadenylate <=> dZMP + Fumarate (R12851, EC 4.3.2.2). Catalysed by adenylosuccinate lyase: Mthe_1218.
  dZDP => dZTP. dZDP + ATP <=> dZTP + ADP (R12853, EC 2.7.4.6). Catalysed by nucleoside-diphosphate kinase: Mthe_0334.
  GTP => 3',5'-Cyclic GMP. GTP <=> 3',5'-Cyclic GMP + Diphosphate (R00434, EC 4.6.1.1). Catalysed by adenylate cyclase, class 2: Mthe_0808.
  GTP => dGTP. GTP + Formate <=> dGTP + CO2 + H2O (R11633, EC 1.1.98.6). Catalysed by ribonucleoside-triphosphate reductase (formate): Mthe_1264.
  IDP <=> ITP. ATP + IDP <=> ADP + ITP (R00722, EC 2.7.4.6). Catalysed by nucleoside-diphosphate kinase: Mthe_0334.
  ITP => IMP. ITP + H2O <=> IMP + Diphosphate (R00720, EC 3.6.1.66). Catalysed by XTP/dITP diphosphohydrolase: Mthe_1580.
  alpha-D-Ribose 1-phosphate <=> D-Ribose 5-phosphate (R01057, EC 5.4.2.2). Catalysed by phosphomannomutase / phosphoglucomutase: Mthe_1258.
  XTP => Xanthosine 5'-phosphate. XTP + H2O <=> Xanthosine 5'-phosphate + Diphosphate (R02720, EC 3.6.1.66). Catalysed by XTP/dITP diphosphohydrolase: Mthe_1580.
  dIDP <=> dITP. ATP + dIDP <=> ADP + dITP (R03530, EC 2.7.4.6). Catalysed by nucleoside-diphosphate kinase: Mthe_0334.
  dITP => 2'-Deoxyinosine 5'-phosphate. dITP + H2O <=> 2'-Deoxyinosine 5'-phosphate + Diphosphate (R03531, EC 3.6.1.66). Catalysed by XTP/dITP diphosphohydrolase: Mthe_1580.
  3'-AMP => Adenosine. 3'-AMP + H2O <=> Adenosine + Orthophosphate (R01562, EC 3.1.3.6). Catalysed by 5'/3'-nucleotidase: Mthe_1272.
  Guanosine 3'-phosphate => Guanosine. Guanosine 3'-phosphate + H2O <=> Guanosine + Orthophosphate (R02148, EC 3.1.3.6). Catalysed by 5'/3'-nucleotidase: Mthe_1272.
  Adenylyl sulfate => 3'-Phosphoadenylyl sulfate. ATP + Adenylyl sulfate <=> ADP + 3'-Phosphoadenylyl sulfate (R00509, EC 2.7.1.25). Catalysed by adenylylsulfate kinase: Mthe_1043.
  Adenylyl sulfate => P1,P4-Bis(5'-adenosyl)tetraphosphate. Adenylyl sulfate + ATP <=> Sulfate + P1,P4-Bis(5'-adenosyl)tetraphosphate (R01618, EC 2.7.7.53). Catalysed by ATP adenylyltransferase: Mthe_1658.

This pathway is Purine metabolism - Methanothrix thermoacetophila.
KEGG pathway mtp00230
Class: Metabolism > Nucleotide metabolism

## Modules complete in this genome
  Adenine ribonucleotide biosynthesis, IMP => ADP,ATP (M00049)
  PRPP biosynthesis, ribose-5P => PRPP (M00005)
  Pentose bisphosphate pathway (nucleoside degradation), archaea, nucleoside/NMP => 3-PGA/glycerone phosphate (M00968)
